One subsystem of AGORA2 Mycobacterium tuberculosis variant pinnipedii MP2, a genome-scale metabolic model of Mycobacterium tuberculosis variant pinnipedii MP2, version 2.01: 8 reactions and 4 genes.
Reactions are grouped by the subsystem they have in other AGORA2 strains.

- L-Aspartate 4-semialdehyde + Pyruvate -> 2,3-Dihydrodipicolinate + 2 H2O + H+ in the cytoplasm. dihydrodipicolinate synthase (EC 4.3.3.7), no gene assigned.
- 2,3-Dihydrodipicolinate + H+ + NADPH <-> NADP+ + 2,3,4,5-Tetrahydrodipicolinate in the cytoplasm. Dihydrodipicolinate reductase (NADPH), reversible (EC 1.3.1.26), no gene assigned.
- H2O + H+ + 2,3,4,5-Tetrahydrodipicolinate -> L-2-Amino-6-oxopimelate in the cytoplasm. 2,3,4,5-Tetrahydrodipicolinate conversion to L-2-Amino-6-oxopimelate (spontaneous), no gene assigned.
- L-2-Amino-6-oxopimelate -> H2O + H+ + 2,3,4,5-Tetrahydrodipicolinate in the cytoplasm. L-2-Amino-6-oxopimelate conversion to 2,3,4,5-Tetrahydrodipicolinate (spontaneous), no gene assigned.
- H2O + Succinyl-CoA + 2,3,4,5-Tetrahydrodipicolinate -> CoA + N-Succinyl-2-L-amino-6-oxoheptanedioate in the cytoplasm. tetrahydrodipicolinate succinylase (EC 2.3.1.117), encoded by Mycobacterium_tuberculosis_variant_pinnipedii_MP2__.RAST.CDS.3570.
- H2O + N-Succinyl-LL-2,6-diaminoheptanedioate -> LL-2,6-Diaminoheptanedioate + Succinate in the cytoplasm. succinyl-diaminopimelate desuccinylase (EC 3.5.1.18), encoded by Mycobacterium_tuberculosis_variant_pinnipedii_MP2__.RAST.CDS.3571.
- LL-2,6-Diaminoheptanedioate <-> meso-2,6-Diaminoheptanedioate in the cytoplasm. diaminopimelate epimerase (EC 5.1.1.7), encoded by Mycobacterium_tuberculosis_variant_pinnipedii_MP2__.RAST.CDS.745.
- meso-2,6-Diaminoheptanedioate + H+ -> CO2 + L-lysine in the cytoplasm. diaminopimelate decarboxylase (EC 4.1.1.20), encoded by Mycobacterium_tuberculosis_variant_pinnipedii_MP2__.RAST.CDS.1454.

Genes: Mycobacterium_tuberculosis_variant_pinnipedii_MP2__.RAST.CDS.1454, Mycobacterium_tuberculosis_variant_pinnipedii_MP2__.RAST.CDS.745, Mycobacterium_tuberculosis_variant_pinnipedii_MP2__.RAST.CDS.3571, Mycobacterium_tuberculosis_variant_pinnipedii_MP2__.RAST.CDS.3570

Subsystem: Lysine metabolism